Pathway: DNA replication - Corynebacterium massiliense
KEGG pathway cmas03030
Organism: Corynebacterium massiliense (Prokaryotes > Bacteria > Actinomycetota > Corynebacterium)
Derived from the reference map by orthology, which does not show that the pathway is active here.
Class: Genetic Information Processing > Replication and repair

Genes
* CMASS_00830: DNA polymerase III subunit epsilon [K02342; EC 2.7.7.7]
* polC1 (CMASS_04555): DNA polymerase III PolC-type [K02342; EC 2.7.7.7]
* polC2 (CMASS_06915): DNA polymerase III PolC-type [K02342; EC 2.7.7.7]
* dnaE2 (CMASS_06965): DNA polymerase III subunit alpha [K02337; EC 2.7.7.7]
* dnaX2 (CMASS_01065): DNA polymerase III subunit tau [K02341; EC 2.7.7.7]
* CMASS_07820: hypothetical protein [K02340; EC 2.7.7.7]
* dnaN (CMASS_00010): DNA polymerase III subunit beta [K02338; EC 2.7.7.7]
* dnaB (CMASS_09970): Replicative DNA helicase [K02314; EC 5.6.2.3]
* dnaG (CMASS_07560): DNA primase [K02316; EC 2.7.7.101]
* ssbB (CMASS_01920): Single-stranded DNA-binding protein SsbB [K03111]
* ssb1 (CMASS_08115): Single-stranded DNA-binding protein [K03111]
* ssb2 (CMASS_09980): Single-stranded DNA-binding protein [K03111]
* pspA2 (CMASS_07360): Phosphoserine phosphatase 1 [K22316; EC 3.1.26.4, 3.1.3.73]
* rnhB (CMASS_06645): Ribonuclease HII [K03470; EC 3.1.26.4]
* polA2 (CMASS_04895): DNA polymerase I [K02335; EC 2.7.7.7]
* ligA (CMASS_04565): DNA ligase [K01972; EC 6.5.1.2]
